CTP biosynthesis via salvage pathway in Streptococcus pasteurianus ATCC 43144

Class: Pyrimidine metabolism. Proteins placed by automatic annotation (unreviewed entries).

Sub-pathway: CTP from cytidine
Step 1 of 3: uridine/cytidine kinase (EC 2.7.1.48). Genes: udk (SGPB_0628, F5X5N4)
  uridine + ATP = UMP + ADP + H(+) [RHEA:16825]
  cytidine + ATP = CMP + ADP + H(+) [RHEA:24674]
